Organism: Brevibacterium sanguinis. Proteins placed by automatic annotation (unreviewed entries).

Sub-pathway: UDP from UMP (UMPK route)
Step 1 of 1: UMP kinase (EC 2.7.4.22). Genes: pyrH (DFO65_101401, A0A366IQW7)
  UMP + ATP = UDP + ADP [RHEA:24400]

Sub-pathway: CTP from UDP
Step 2 of 2: CTP synthase (glutamine hydrolyzing) (EC 6.3.4.2). Genes: pyrG (DFO65_11639, A0A366IDB6)
  UTP + L-glutamine + ATP + H2O = CTP + L-glutamate + ADP + phosphate + 2 H(+) [RHEA:26426]
  L-glutamine + H2O = L-glutamate + NH4(+) [RHEA:15889]
  UTP + NH4(+) + ATP = CTP + ADP + phosphate + 2 H(+) [RHEA:16597]

Pathway: CTP biosynthesis via de novo pathway (pyrimidine metabolism) in Brevibacterium sanguinis.
